EMBL GEMs Desulfovibrio fairfieldensis CCUG 45958: Arginine and proline metabolism
Organism: Desulfovibrio fairfieldensis CCUG 45958
23 reactions and 20 genes.
The model file names no subsystems; reactions are grouped by the subsystem or pathway that their identifiers have in BiGG, VMH, KEGG or MetaCyc, so a group may be only a fragment of its pathway.

- 2 ATP + L-Glutamine + H2O + Bicarbonate → 2 ADP + Carbamoyl phosphate + L-Glutamate + 2 H+ + Phosphate in the cytosol. Carbamoyl-phosphate synthase (glutamine-hydrolysing) (EC 6.3.5.5), encoded by WP_062252256.1 or (WP_062252255.1 and WP_062252256.1).
- Carbamoyl phosphate + Ornithine ⇌ L-Citrulline + H+ + Phosphate in the cytosol. Ornithine carbamoyltransferase (EC 2.1.3.3), encoded by WP_062252273.1 or WP_062252745.1.
- L-Aspartate + ATP + L-Citrulline → AMP + N(omega)-(L-Arginino)succinate + H+ + Diphosphate in the cytosol. Argininosuccinate synthase (EC 6.3.4.5), encoded by WP_062252261.1.
- N(omega)-(L-Arginino)succinate ⇌ L-Arginine + Fumarate in the cytosol. Argininosuccinate lyase (EC 4.3.2.1), encoded by WP_008684881.1.
- L-Arginine + H+ → Agmatine + CO2 in the cytosol. Arginine decarboxylase (EC 4.1.1.19), encoded by WP_062251584.1 or WP_062252190.1.
- Agmatine + H2O → Putrescine + Urea in the cytosol. Agmatinase (EC 3.5.3.11), encoded by WP_062253825.1.
- Acetyl-CoA + L-Glutamate → N-Acetyl-L-glutamate + Coenzyme A + H+ in the cytosol. N-acetylglutamate synthase (EC 2.3.1.1), encoded by WP_062251961.1.
- N-Acetyl-L-glutamate + ATP → N-Acetyl-L-glutamyl 5-phosphate + ADP in the cytosol. Acetylglutamate kinase (EC 2.7.2.8), encoded by WP_062253684.1.
- N-Acetyl-L-glutamate 5-semialdehyde + Nicotinamide adenine dinucleotide phosphate + Phosphate ⇌ N-Acetyl-L-glutamyl 5-phosphate + H+ + Nicotinamide adenine dinucleotide phosphate - reduced in the cytosol. N-acetyl-g-glutamyl-phosphate reductase (EC 1.2.1.38), encoded by WP_008685080.1.
- N2-Acetyl-L-ornithine + 2-Oxoglutarate ⇌ N-Acetyl-L-glutamate 5-semialdehyde + L-Glutamate in the cytosol. Acetylornithine transaminase (EC 2.6.1.11), encoded by WP_008685288.1 or WP_062253267.1.
- N-Acetyl-L-glutamate 5-semialdehyde + H2O → Acetate + L-Glutamate 5-semialdehyde in the cytosol. N-acetylornithine deacetylase, no gene assigned.
- L-Glutamate 5-semialdehyde → 1-Pyrroline-5-carboxylate + H+ + H2O in the cytosol. L-glutamate 5-semialdehyde dehydratase (spontaneous), spontaneous (no gene).
- 1-Pyrroline-5-carboxylate + 2 H+ + Nicotinamide adenine dinucleotide phosphate - reduced → Nicotinamide adenine dinucleotide phosphate + L-Proline in the cytosol. Pyrroline-5-carboxylate reductase (EC 1.5.1.2), encoded by WP_062251590.1.
- ATP + L-Glutamate → ADP + L-Glutamate 5-phosphate in the cytosol. Glutamate 5-kinase (EC 2.7.2.11), encoded by WP_062254400.1.
- L-Glutamate 5-phosphate + H+ + Nicotinamide adenine dinucleotide phosphate - reduced → L-Glutamate 5-semialdehyde + Nicotinamide adenine dinucleotide phosphate + Phosphate in the cytosol. Glutamate-5-semialdehyde dehydrogenase (EC 1.2.1.41), encoded by WP_062251294.1.
- L-Glutamate + 2-keto-4-methylthiobutyrate → 2-Oxoglutarate + L-Methionine in the cytosol. 2-keto-4-methylthiobutyrate transamination (EC 2.6.1.5, 2.6.1.57), no gene assigned.
- 2-Oxoglutarate + Ornithine → L-Glutamate + L-Glutamate 5-semialdehyde in the cytosol. Ornithine transaminase (EC 2.6.1.13), encoded by WP_008685288.1.
- 5-Methylthio-D-ribose + ATP → ADP + H+ + 5-Methylthio-5-deoxy-D-ribose 1-phosphate in the cytosol. 5-methylthioribose kinase (EC 2.7.1.100), no gene assigned.
- 5-Methylthio-5-deoxy-D-ribose 1-phosphate ⇌ 5-Methylthio-5-deoxy-D-ribulose 1-phosphate in the cytosol. 5-methylthioribose-1-phosphate isomerase (EC 5.3.1.23), encoded by WP_062253895.1.
- 5-Methylthio-5-deoxy-D-ribulose 1-phosphate → H2O + 2,3-diketo-5-methylthio-1-phosphopentane in the cytosol. 5-Methylthio-5-deoxy-D-ribulose 1-phosphate dehydratase (EC 4.2.1.109), no gene assigned.
- H2O + O2 + 2,3-diketo-5-methylthio-1-phosphopentane → Formate + 2 H+ + Phosphate + 2-keto-4-methylthiobutyrate in the cytosol. 2,3-diketo-5-methylthio-1-phosphopentane degradation reaction, no gene assigned.
- H2O + Nicotinamide adenine dinucleotide + Succinic semialdehyde → 2 H+ + Nicotinamide adenine dinucleotide - reduced + Succinate in the cytosol. Succinate-semialdehyde dehydrogenase (NAD) (EC 1.2.1.24), encoded by WP_062254611.1 or WP_062254931.1.
- H2O + Nicotinamide adenine dinucleotide phosphate + Succinic semialdehyde → 2 H+ + Nicotinamide adenine dinucleotide phosphate - reduced + Succinate in the cytosol. Succinate-semialdehyde dehydrogenase (NADP) (EC 1.2.1.79), encoded by WP_062254611.1.